Organism: Humisphaera borealis. Proteins placed by automatic annotation (unreviewed entries).

Sub-pathway: dUMP from dCTP (dUTP route)
Step 1 of 2: dCTP deaminase (EC 3.5.4.13). Genes: dcd (IPV69_06720, A0A7M2WZX0)
  dCTP + H2O + H(+) = dUTP + NH4(+) [RHEA:22680]
Step 2 of 2: dUTP diphosphatase (EC 3.6.1.23). Genes: dut (IPV69_21850, A0A7M2WTR4)
  dUTP + H2O = dUMP + diphosphate + H(+) [RHEA:10248]

Pathway: dUMP biosynthesis (pyrimidine metabolism) in Humisphaera borealis.
